Cytoskeleton organisation > actin and tubulin folding > post-CCT Tubulin folding pathway > TFC tubulin folding cofactors > cofactor (TFC-E)
Erigeron canadensis, MapMan bin assignment (PLAZA 5.0)

Identifier: 20.3.3.1.5
Parent bin: Cytoskeleton organisation > actin and tubulin folding > post-CCT Tubulin folding pathway > TFC tubulin folding cofactors

Genes assigned to this bin (1):
- ECA232G1187
